One subsystem of 144184.3 (emmamglass/ProbioticsAndWomensHealth), a genome-scale metabolic model of Corynebacterium afermentans subsp. lipophilum: 10 reactions and 10 genes.
The model file names no subsystems; reactions are grouped by the subsystem or pathway that their identifiers have in BiGG, VMH, KEGG or MetaCyc, so a group may be only a fragment of its pathway.
Gene identifiers with a prefix, such as cuv:CUREI_07715, appear to be sequence matches in KEGG and can belong to other species.

- phosphoribulosylformimino-AICAR-phosphate + L-Glutamine -> D-erythro-imidazol-glycerol-phosphate + AICAR + L-Glutamate + H+ in the cytosol. GLUTAMIDOTRANS-RXN (EC 2.4.2.-, 4.1.3.-, 4.3.2.10), encoded by cuv:CUREI_07715.
- Formamide + L-Glutamate -> N-Formimino-L-glutamate + H2O in the cytosol. N-Formimino-L-glutamate formiminohydrolase (EC 3.5.3.8), encoded by cuv:CUREI_10680.
- imidazole acetol-phosphate + L-Glutamate <-> L-histidinol-phosphate + 2-Oxoglutarate in the cytosol. 5-Amino-2-oxopentanoate:2-oxoglutarate aminotransferase (EC 2.6.1.9), encoded by cuv:CUREI_04055.
- N-Formyl-L-glutamate + H2O <-> L-Glutamate + Formate in the cytosol. N-Formyl-L-glutamate amidohydrolase (EC 3.5.1.68), encoded by cgv:CGLAU_09865.
- 4-Imidazolone-5-propanoate + H2O -> N-Formimino-L-glutamate in the cytosol. 4-imidazolone-5-propanoate amidohydrolase (EC 3.5.2.7), encoded by cuv:CUREI_10710.
- L-Histidinol + NAD <-> NADH + H+ + L-Histidinal in the cytosol. Histidinol dehydrogenase (EC 1.1.1.23), encoded by cdo:CDOO_09200 or ndo:DDD_0606.
- L-Histidinal + H2O + NAD <-> NADH + 2 H+ + L-Histidine in the cytosol. Histidinal dehydrogenase (EC 1.1.1.23), encoded by cdo:CDOO_09200 or ndo:DDD_0606.
- L-Histidine -> Urocanate + NH3 in the cytosol. L-Histidine Ammonia-Lyase (Urocanate-Forming) (EC 4.3.1.3), encoded by cuv:CUREI_10690.
- 4-Imidazolone-5-propanoate <-> H2O + Urocanate in the cytosol. 4,5-Dihydro-4-oxo-5-imidazolepropanoate hydro-lyase (EC 4.2.1.49), encoded by cuv:CUREI_10705.
- Imidazole acetaldehyde + H2O + NAD <-> 4-Imidazoleacetate + NADH + 2 H+ in the cytosol. Imidazole acetaldehyde:NAD+ oxidoreductase (EC 1.2.1.3), encoded by sld:T261_0279.

Genes: cuv:CUREI_10680, cuv:CUREI_10690, cuv:CUREI_07715, cuv:CUREI_10710, cdo:CDOO_09200, ndo:DDD_0606, cuv:CUREI_04055, cuv:CUREI_10705, cgv:CGLAU_09865, sld:T261_0279

Subsystem: Histidine metabolism